S-adenosyl-L-methionine biosynthesis in Planctopirus limnophila DSM 3776

Class: Amino-acid biosynthesis. Proteins placed by automatic annotation (unreviewed entries).

Sub-pathway: S-adenosyl-L-methionine from L-methionine
Step 1 of 1: methionine adenosyltransferase (EC 2.5.1.6). Genes: metK (Plim_2224, D5SMZ5)
  L-methionine + ATP + H2O = S-adenosyl-L-methionine + phosphate + diphosphate [RHEA:21080]
